Organism: Gemmobacter lutimaris. Proteins placed by automatic annotation (unreviewed entries).

Sub-pathway: phosphatidylethanolamine from CDP-diacylglycerol
Step 2 of 2: phosphatidylserine decarboxylase (EC 4.1.1.65). Genes: psd (D2N39_09765, A0A398BPA7)
  a 1,2-diacyl-sn-glycero-3-phospho-L-serine + H(+) = a 1,2-diacyl-sn-glycero-3-phosphoethanolamine + CO2 [RHEA:20828]

Pathway: phosphatidylethanolamine biosynthesis (phospholipid metabolism) in Gemmobacter lutimaris.
